MapMan bin: Coenzyme metabolism > chlorophyll metabolism > chlorophyll catabolism > PAO-phyllobilin pathway
Species: Populus trichocarpa
Database: MapMan bin assignment (PLAZA 5.0)
Identifier: 7.13.2.5
Parent bin: Coenzyme metabolism > chlorophyll metabolism > chlorophyll catabolism
Child terms with annotated genes: Coenzyme metabolism > chlorophyll metabolism > chlorophyll catabolism > PAO-phyllobilin pathway > magnesium dechelatase (SGR) (4); Coenzyme metabolism > chlorophyll metabolism > chlorophyll catabolism > PAO-phyllobilin pathway > pheophytin pheophorbide hydrolase (PPH) (1); Coenzyme metabolism > chlorophyll metabolism > chlorophyll catabolism > PAO-phyllobilin pathway > pheophorbide a oxygenase (PAO) (2); Coenzyme metabolism > chlorophyll metabolism > chlorophyll catabolism > PAO-phyllobilin pathway > red chlorophyll catabolite reductase (RCCR) (3)

Coenzyme metabolism > chlorophyll metabolism > chlorophyll catabolism > PAO-phyllobilin pathway > magnesium dechelatase (SGR) (4):
LOC7465829, LOC7466435, LOC7478087, LOC18099608

Coenzyme metabolism > chlorophyll metabolism > chlorophyll catabolism > PAO-phyllobilin pathway > pheophytin pheophorbide hydrolase (PPH) (1):
- LOC7467359 (pheophytinase, chloroplastic)

Coenzyme metabolism > chlorophyll metabolism > chlorophyll catabolism > PAO-phyllobilin pathway > pheophorbide a oxygenase (PAO) (2):
- LOC18098257 (pheophorbide a oxygenase, chloroplastic)
- LOC18101949 (pheophorbide a oxygenase, chloroplastic)

Coenzyme metabolism > chlorophyll metabolism > chlorophyll catabolism > PAO-phyllobilin pathway > red chlorophyll catabolite reductase (RCCR) (3):
LOC7462586 LOC7483117 LOC7483116
